Organism: Musa acuminata
Source: MapMan bin assignment (PLAZA 5.0)

Subunit A (3):
Ma01_g01200, Ma09_g23510, Ma11_g07700

Subunit B (4):
Ma02_g18490, Ma05_g24580, Ma07_g08930, Ma08_g05390

Subunit C (2):
Ma00_g03130, Ma04_g08830

Subunit D (2):
Ma01_g10660, Ma03_g14430

Subunit E (3):
Ma04_g08470, Ma04_g00920, Ma04_g15630

Subunit F (2):
Ma01_g08650, Ma01_g10770

Subunit G (3):
Ma04_g25250, Ma05_g02300, Ma05_g09740

Subunit H (2):
Ma08_g29510, Ma09_g07830

MapMan bin: Solute transport > primary active transport > V-type ATPase complex > peripheral V1 subcomplex
Identifier: 24.1.1.2
Parent bin: Solute transport > primary active transport > V-type ATPase complex
Child terms with annotated genes: Solute transport > primary active transport > V-type ATPase complex > peripheral V1 subcomplex > subunit A (3); Solute transport > primary active transport > V-type ATPase complex > peripheral V1 subcomplex > subunit B (4); Solute transport > primary active transport > V-type ATPase complex > peripheral V1 subcomplex > subunit C (2); Solute transport > primary active transport > V-type ATPase complex > peripheral V1 subcomplex > subunit D (2); Solute transport > primary active transport > V-type ATPase complex > peripheral V1 subcomplex > subunit E (3); Solute transport > primary active transport > V-type ATPase complex > peripheral V1 subcomplex > subunit F (2); Solute transport > primary active transport > V-type ATPase complex > peripheral V1 subcomplex > subunit G (3); Solute transport > primary active transport > V-type ATPase complex > peripheral V1 subcomplex > subunit H (2)
